A KEGG organism pathway
Organism: Pseudohalocynthiibacter aestuariivivens (Prokaryotes > Bacteria > Alphaproteobacteria > Pseudohalocynthiibacter)
Genes are placed on KEGG's reference pathway by orthology. The organism may not use every step.

Genes:
- G5B38_07880: RNA pyrophosphohydrolase [K08311; EC 3.6.1.-]
- G5B38_03555: Rne/Rng family ribonuclease [K08300; EC 3.1.26.12]
- eno (G5B38_03855): phosphopyruvate hydratase [K01689; EC 4.2.1.11]
- pnp (G5B38_11425): polyribonucleotide nucleotidyltransferase [K00962; EC 2.7.7.8]
- G5B38_03420: DEAD/DEAH box helicase [K11927; EC 5.6.2.7]
- rnr (G5B38_10415): ribonuclease R [K12573; EC 3.1.13.1]
- G5B38_02915: DEAD/DEAH box helicase [K05592; EC 5.6.2.7]
- recQ (G5B38_11300): DNA helicase RecQ [K03654; EC 5.6.2.4]
- G5B38_11830: transcription termination factor Rho [K03628]
- G5B38_00590: ribonuclease J [K12574; EC 3.1.-.-]
- dnaK (G5B38_15240): molecular chaperone DnaK [K04043]
- groL (G5B38_07935): chaperonin GroEL [K04077; EC 5.6.1.7]
- hfq (G5B38_02165): RNA chaperone Hfq [K03666]
- G5B38_18565: RNA degradosome polyphosphate kinase [K00937; EC 2.7.4.1]
- ppk2 (G5B38_01945): polyphosphate kinase 2 [K22468; EC 2.7.4.34]
- ppk2 (G5B38_06225): polyphosphate kinase 2 [K22468; EC 2.7.4.34]
- G5B38_11700: CCA tRNA nucleotidyltransferase [K00970; EC 2.7.7.19]

Name of this pathway: RNA degradation - Pseudohalocynthiibacter aestuariivivens
KEGG pathway paed03018
Class: Genetic Information Processing > Folding, sorting and degradation

The correct processing, quality control and turnover of cellular RNA molecules are critical to many aspects in the expression of genetic information. In eukaryotes, two major pathways of mRNA decay exist and both pathways are initiated by poly(A) shortening of the mRNA. In the 5' to 3' pathway, this is followed by decapping which then permits the 5' to 3' exonucleolytic degradation of transcripts. In the 3' to 5' pathway, the exosome, a large multisubunit complex, plays a key role. The exosome exists in archaeal cells, too. In bacteria, endoribonuclease E, a key enzyme involved in RNA decay and processing, organizes a protein complex called degradosome. RNase E or R interacts with the phosphate-dependent exoribonuclease polynucleotide phosphorylase, DEAD-box helicases, and additional factors in the RNA-degrading complex.
